One subsystem of Path2Models BMID000000140437, a genome-scale metabolic model of Thermotoga sp. (strain RQ2): 2 reactions and 3 genes.
The model assigns no subsystems; reactions are grouped by the KEGG pathway of their KEGG reaction, so a group may be only a fragment of its pathway. Arrows are two-way because the pipeline did not curate directions.

- D-xylulose 5-phosphate(2-) <-> L-ribulose 5-phosphate(2-) in the intracellular. L-ribulose-5-phosphate 4-epimerase (EC 5.1.3.4), encoded by TRQ2_0654 or MetaCyc_GH49_672_MONOMER.
- H2O + UDP-D-glucose(2-) + 2 NAD(+) <-> 3 H(+) + 2 NADH(2-) + UDP-alpha-D-glucuronate(3-) in the intracellular. UDP-glucose:NAD+ 6-oxidoreductase (EC 1.1.1.22), encoded by MetaCyc_GH49_358_MONOMER.

Genes: TRQ2_0654, MetaCyc_GH49_672_MONOMER, MetaCyc_GH49_358_MONOMER

Subsystem: Ascorbate and aldarate metabolism